Pyridoxal 5'-phosphate salvage in Nakamurella aerolata

Class: Cofactor metabolism. Proteins placed by automatic annotation (unreviewed entries).

Sub-pathway: pyridoxal 5'-phosphate from pyridoxine 5'-phosphate
Step 1 of 1: pyridoxal 5'-phosphate synthase (EC 1.4.3.5). Genes: pdxH (HKD39_06370, A0A849AER1)
  pyridoxine 5'-phosphate + O2 = pyridoxal 5'-phosphate + H2O2 [RHEA:15149]
  pyridoxamine 5'-phosphate + O2 + H2O = pyridoxal 5'-phosphate + H2O2 + NH4(+) [RHEA:15817]
